A KEGG organism pathway
Organism: Acidovorax radicis (Prokaryotes > Bacteria > Betaproteobacteria > Acidovorax)
Genes are placed on KEGG's reference pathway by orthology. The organism may not use every step.

[Reaction sequence 1]
1. L-Glutamate => N-Acetyl-L-glutamate. Acetyl-CoA + L-Glutamate <=> CoA + N-Acetyl-L-glutamate (R00259, EC 2.3.1.1). Catalysed by glutamate N-acetyltransferase / amino-acid N-acetyltransferase: argJ (KI609_18345); amino-acid N-acetyltransferase: argA (KI609_13315).
2. N-Acetyl-L-glutamate => N-Acetyl-L-glutamate 5-phosphate. ATP + N-Acetyl-L-glutamate <=> ADP + N-Acetyl-L-glutamate 5-phosphate (R02649, EC 2.7.2.8). Catalysed by acetylglutamate kinase: argB (KI609_03430).
3. N-Acetyl-L-glutamate 5-phosphate => N-Acetyl-L-glutamate 5-semialdehyde. N-Acetyl-L-glutamate 5-semialdehyde + Orthophosphate + NADP+ <=> N-Acetyl-L-glutamate 5-phosphate + NADPH + H+ (R03443, EC 1.2.1.38). Catalysed by N-acetyl-gamma-glutamyl-phosphate reductase: argC (KI609_21900).
4. N-Acetyl-L-glutamate 5-semialdehyde => N-Acetylornithine. N-Acetylornithine + 2-Oxoglutarate <=> N-Acetyl-L-glutamate 5-semialdehyde + L-Glutamate (R02283, EC 2.6.1.11). Catalysed by acetylornithine/N-succinyldiaminopimelate aminotransferase: KI609_17390.
5. N-Acetylornithine => L-Ornithine. N-Acetylornithine + H2O <=> Acetate + L-Ornithine (R00669, EC 3.5.1.16). Catalysed by acetylornithine deacetylase: argE (KI609_02460). Alternatively: N-Acetylornithine + L-Glutamate <=> L-Ornithine + N-Acetyl-L-glutamate (R02282, EC 2.3.1.35). Catalysed by glutamate N-acetyltransferase / amino-acid N-acetyltransferase: argJ.

[Reaction sequence 2]
1. Carbamoyl phosphate + L-Ornithine => L-Citrulline. Carbamoyl phosphate + L-Ornithine <=> Orthophosphate + L-Citrulline (R01398, EC 2.1.3.3). Catalysed by ornithine carbamoyltransferase: argF (KI609_09090), argF (KI609_17395).
2. L-Citrulline + L-Aspartate => N-(L-Arginino)succinate. ATP + L-Citrulline + L-Aspartate <=> AMP + Diphosphate + N-(L-Arginino)succinate (R01954, EC 6.3.4.5). Catalysed by argininosuccinate synthase: argG (KI609_10355).
3. N-(L-Arginino)succinate => L-Arginine + Fumarate. N-(L-Arginino)succinate <=> Fumarate + L-Arginine (R01086, EC 4.3.2.1). Catalysed by argininosuccinate lyase: argH (KI609_06700).

[Reaction sequence 3 (genes listed for only part of it)]
1. Ammonia => L-Glutamine. ATP + L-Glutamate + Ammonia <=> ADP + Orthophosphate + L-Glutamine (R00253, EC 6.3.1.2). Catalysed by glutamine synthetase: glnT (KI609_07255), glnA (KI609_08555).
2. L-Glutamine => Carbamoyl phosphate. 2 ATP + L-Glutamine + HCO3- + H2O <=> 2 ADP + Orthophosphate + L-Glutamate + Carbamoyl phosphate (R00575, EC 6.3.5.5). Catalysed by carbamoyl-phosphate synthase large subunit: carB (KI609_08840); carbamoyl-phosphate synthase small subunit: carA (KI609_08835).
3. Carbamoyl phosphate => L-Citrulline. Reaction R01398 (argF), as in step 1 of reaction sequence 2.
4. L-Citrulline => N-(L-Arginino)succinate. Reaction R01954 (argG), as in step 2 of reaction sequence 2.
5. N-(L-Arginino)succinate => L-Arginine. Reaction R01086 (argH), as in step 3 of reaction sequence 2.
6. L-Arginine => CO2 + Ammonia. Reaction R13308. No gene is listed for this step.

[Further reactions]
N-Acetyl-L-citrulline => L-Citrulline. N-Acetyl-L-citrulline + H2O <=> Acetate + L-Citrulline (R09107, EC 3.5.1.16). Catalysed by acetylornithine deacetylase: argE.
L-Arginine => L-Ornithine + Urea. L-Arginine + H2O <=> L-Ornithine + Urea (R00551, EC 3.5.3.1). Catalysed by arginase: rocF (KI609_21125).
L-Glutamate <=> Ammonia. L-Glutamate + NAD+ + H2O <=> 2-Oxoglutarate + Ammonia + NADH + H+ (R00243, EC 1.4.1.3). Catalysed by glutamate dehydrogenase (NAD(P)+): KI609_01030.
Ammonia <=> Carbamoyl phosphate. ATP + Ammonia + HCO3- <=> ADP + Carbamoyl phosphate + H2O (R00150, EC 2.7.2.2). Catalysed by carbamate kinase: arcC (KI609_09085).
L-Glutamate <=> Ammonia. L-Glutamate + NADP+ + H2O <=> 2-Oxoglutarate + Ammonia + NADPH + H+ (R00248, EC 1.4.1.3, 1.4.1.4). Catalysed by glutamate dehydrogenase (NAD(P)+): KI609_01030; glutamate dehydrogenase (NADP+): gdhA (KI609_07775).
L-Arginine <=> L-Citrulline. L-Arginine + H2O <=> L-Citrulline + Ammonia (R00552, EC 3.5.3.6). Catalysed by arginine deiminase: arcA (KI609_09095).
L-Glutamine => Ammonia. L-Glutamine + H2O <=> L-Glutamate + Ammonia (R00256, EC 3.5.1.38, 6.3.5.5). Catalysed by carbamoyl-phosphate synthase large subunit: carB; carbamoyl-phosphate synthase small subunit: carA; glutamin-(asparagin-)ase: KI609_03230.
Urea => Ammonia + HCO3-. Urea + 2 H2O <=> HCO3- + 2 Ammonia (R13420, EC 3.5.1.5). Catalysed by urease subunit alpha: ureC (KI609_17830); urease subunit beta: KI609_17825; urease subunit gamma: KI609_17815.
2-Oxoglutarate => L-Glutamate. L-Alanine + 2-Oxoglutarate <=> Pyruvate + L-Glutamate (R00258, EC 2.6.1.2). Catalysed by alanine-synthesizing transaminase: KI609_07455.
2-Oxoglutarate => L-Glutamate. L-Aspartate + 2-Oxoglutarate <=> Oxaloacetate + L-Glutamate (R00355, EC 2.6.1.1). Catalysed by aspartate aminotransferase: KI609_06880.

Name of this pathway: Arginine biosynthesis - Acidovorax radicis
KEGG pathway arad00220
Class: Metabolism > Amino acid metabolism

[Modules complete in this genome]
Ornithine biosynthesis, glutamate => ornithine (M00028)
Arginine biosynthesis, ornithine => arginine (M00844)
